Organism: Medicago truncatula
Source: MapMan bin assignment (PLAZA 5.0)

Genes assigned to this bin (4):
Medtr4g094615, Medtr7g012400, Medtr7g076710, Medtr7g090710

MapMan bin: Protein modification > phosphorylation > atypical protein kinase (RIO)
Identifier: 18.4.21
Parent bin: Protein modification > phosphorylation
